# RNA biosynthesis > RNA polymerase II-dependent transcription > transcription co-activation > MEDIATOR complex > middle module > component MED31

Organism: Eucalyptus grandis
Source: MapMan bin assignment (PLAZA 5.0)

Genes assigned to this bin (1):
- LOC104450061 (mediator of RNA polymerase II transcription subunit 31)

Identifier: 15.3.4.4.2.6
Parent bin: RNA biosynthesis > RNA polymerase II-dependent transcription > transcription co-activation > MEDIATOR complex > middle module
